Organism: Chryseolinea soli KIS68-18, genome GCF_003589925.1 (Bacteroidota); 10 of 12 orthologous groups of one pathway present.

- ModA, ABC-type molybdate transport system, periplasmic component (COG0725): D4L85_RS03325 (WP_228450760.1, 253 aa)
- ModB, ABC-type molybdate transport system, permease component (COG4149): D4L85_RS03320 (WP_119752984.1, 226 aa)
- MoaA, GTP 3',8-cyclase MoaA (COG2896; EC 4.1.99.22): D4L85_RS18390 (WP_119755672.1, 331 aa)
- MoaC, Molybdenum cofactor biosynthesis enzyme MoaC (COG0315; EC 4.6.1.17): D4L85_RS18495 (WP_119755692.1, 158 aa)
- MoaE, Molybdopterin synthase catalytic subunit MoaE (COG0314; EC 2.8.1.12): D4L85_RS18465 (WP_119755687.1, 143 aa)
- MoaD, Molybdopterin synthase sulfur carrier subunit MoaD (COG1977; EC 2.8.1.12): D4L85_RS18460 (WP_119755686.1, 80 aa)
- MobA, Molybdopterin-guanine dinucleotide biosynthesis protein A (COG0746; EC 2.7.7.77): D4L85_RS29000 (WP_160144072.1, 187 aa)
- ThiF, Molybdopterin biosynthesis adenylyltransferase (COG0476; EC 2.7.7.80): D4L85_RS23035 (WP_119756519.1, 385 aa), D4L85_RS31995 (WP_160144135.1, 472 aa)
- MoeA, Molybdopterin Mo-transferase (COG0303; EC 2.10.1.1): D4L85_RS18500 (WP_119755693.1, 397 aa)
- MoaB, Molybdopterin adenylyltransferase MoaB/MogA (COG0521; EC 2.7.7.75): D4L85_RS27160 (WP_119757256.1, 178 aa)
Not found in this genome: ModC (COG4148), MobB (COG1763)

Pathway or system: Molybdopterin biosynthesis.
